# Nucleotide metabolism > purines > catabolism > ureidoglycine aminohydrolase

Organism: Manihot esculenta
Source: MapMan bin assignment (MapMan store resource 540)

Genes assigned to this bin (1):
- LOC110629761 ((S)-ureidoglycine aminohydrolase)

Identifier: 6.1.5.9
Parent bin: Nucleotide metabolism > purines > catabolism
